Glycerophospholipid biosynthesis

Organism: Xenopus tropicalis
Source: Reactome R-XTR-1483206; GO: glycerophospholipid biosynthetic process (GO:0046474)

Inferred computationally, by protein orthology, from the curated human pathway; names of forms and residue numbers follow that pathway's proteins.

References, PMID: 21683693, 21704024, 21382416, 21220505, 20823909, 19703651

Part of: Phospholipid metabolism
Child pathways:
- Synthesis of PG (followed by: Acyl chain remodelling of PG)
- Acyl chain remodelling of PG
- Synthesis of PC
- Hydrolysis of LPC
- Acyl chain remodelling of PE
- Synthesis of PS
- Acyl chain remodelling of PC
- Synthesis of PE
- Acyl chain remodeling of DAG and TAG
- PI and PC transport between ER and Golgi membranes
- Acyl chain remodeling of CL
- Synthesis of PA
- Acyl chain remodelling of PS
- Synthesis of PI
- Acyl chain remodelling of PI

Steps, following the curated links (steps without a link are placed after those that make their inputs):

Step 1: AGK:Mg2+ phosphorylates MAG, DAG
ATP + MAG,DAG -> ADP + LPA,PA
Takes place in: mitochondrial intermembrane space
Enzyme or catalyst: AGK:Mg2+ [mitochondrial outer membrane], acylglycerol kinase activity (EC 2.7.1.94)
Where:
  MAG,DAG = any of DAG, MAG
  DAG = 1,2-diacyl-sn-glycerol
  MAG = monoacylglycerol
  LPA,PA = any of LPA, PA
  LPA = 1-octadec-9-enoylglycero-3-phosphate
  PA = phosphatidate(2-)
  AGK:Mg2+ = complex of AGK, Mg2+
References, PMID: 22284826, 15939762, 1168700, 25002142

Step 2: PGP:Mg2+ dimer hydrolyses G3P to glycerol
G3P + H2O -> Glycerol + Pi
Takes place in: cytosol
Enzyme or catalyst: PGP:Mg2+ dimer, sn-glycerol 3-phosphatase activity (EC 3.1.3.21)
Where:
  G3P = sn-glycerol 3-phosphate(2-)
  PGP:Mg2+ dimer = complex of 2 PGP:Mg2+
  PGP:Mg2+ = complex of PGP, Mg2+
References, PMID: 26755581, 35272070, 36198384, 39542419, 24338473

Step 3: CPNEs bind PL
PL + CPNEs -> CPNEs:PL
Takes place in: plasma membrane
Enzyme or catalyst: CPNEs, protein-membrane adaptor activity
Activators (+): Ca2+ [cytosol]
Where:
  PL = phospholipid
  CPNEs = any of CPNE1, CPNE3, cpne7
  CPNEs:PL = complex of PL, CPNEs
References, PMID: 9430674, 12440769

Members (sub-pathways included) (90): LOC100495765, LOC101733311, LOC116406863, abhd3, abhd4, acp6, agk, agpat2, agpat3, agpat4, alpi, cdipt, cds1, cds2, chat, chka, chkb, chpt1, cpne1, cpne3, cpne7, ddhd1, ddhd2, dgat1, dgat2, dgat2l6, etnk1, etnppl, gnpat, gpam, gpat2, gpat4, gpd1, gpd1l, gpd2, hadha, hadhb, lclat1, lipi, lpcat1, lpcat4, lpgat1, lpin1, lpin2, mboat1, mboat2, mboat7, mfsd2a, mgll, miga1, miga2, osbpl10, osbpl8, pcyt1a, pcyt2, pemt, pgp, phospho1, pitpnb, pitpnm2, pla2g10, pla2g12a, pla2g15, pla2g1b, pla2g3, pla2g4a, pla2g4f, pla2g6, pla2r1, plaat1, plaat3, plaat4, pld1, pld2, pld6, pnpla2, pnpla3, pnpla8, ptdss1, ptdss2, selenoi, slc44a1, slc44a2, slc44a3, slc44a4, slc44a5, stard10, stard7, tafazzin, tmem86a